Peptidoglycan recycling in Achromobacter kerstersii

Class: Cell wall biogenesis. Proteins placed by automatic annotation (unreviewed entries).

Member: anhydro-N-acetylmuramic acid kinase (EC 2.7.1.170). Genes: anmK (LMG3441_05601, A0A6S7AYI6)
  1,6-anhydro-N-acetyl-beta-muramate + ATP + H2O = N-acetyl-D-muramate 6-phosphate + ADP + H(+) [RHEA:24952]
Member: UDP-N-acetylmuramate L-alanyl-gamma-D-glutamyl-meso-2,6-diaminoheptanedioate ligase (EC 6.3.2.45). Genes: mpl (LMG3441_06279, A0A6S7B1U2)
  UDP-N-acetyl-alpha-D-muramate + L-alanyl-gamma-D-glutamyl-meso-2,6-diaminopimelate + ATP = UDP-N-acetyl-alpha-D-muramoyl-L-alanyl-gamma-D-glutamyl-meso-2,6-diaminopimelate + ADP + phosphate + H(+) [RHEA:29563]
Other members. Genes: nagZ (LMG3441_04921, A0A6S7AJ44)
